A KEGG organism pathway
Organism: Pseudomonas vanderleydeniana (Prokaryotes > Bacteria > other Gammaproteobacteria > Pseudomonas)
Projected from a reference pathway through KEGG orthologs, so not all of it need apply to this organism.

Reactions
- L-Tyrosine <=> 3-(4-Hydroxyphenyl)pyruvate. L-Tyrosine + 2-Oxoglutarate <=> 3-(4-Hydroxyphenyl)pyruvate + L-Glutamate (R00734, EC 2.6.1.1, 2.6.1.57, 2.6.1.9). Catalysed by aspartate aminotransferase: HU752_016725, HU752_022640; aspartate aminotransferase: HU752_008960; histidinol-phosphate aminotransferase: hisC (HU752_009755), HU752_013920, hisC (HU752_027845), HU752_030000; aromatic-amino-acid transaminase: HU752_010690, HU752_015335.

The pathway described above: Novobiocin biosynthesis - Pseudomonas vanderleydeniana
KEGG pathway pvw00401
Class: Metabolism > Biosynthesis of other secondary metabolites
